# Protein biosynthesis > ribosome biogenesis > large ribosomal subunit (LSU) > LSU proteome

Organism: Coffea canephora
Source: MapMan bin assignment (PLAZA 5.0)

Protein biosynthesis > ribosome biogenesis > large ribosomal subunit (LSU) > LSU proteome > component RPL3 (2):
Cc02_g23210, Cc02_g22160

Protein biosynthesis > ribosome biogenesis > large ribosomal subunit (LSU) > LSU proteome > component RPL10a (1):
Cc06_g05730

Protein biosynthesis > ribosome biogenesis > large ribosomal subunit (LSU) > LSU proteome > component RPL11 (1):
Cc05_g08530

Protein biosynthesis > ribosome biogenesis > large ribosomal subunit (LSU) > LSU proteome > component RPL12 (1):
Cc00_g12900

Protein biosynthesis > ribosome biogenesis > large ribosomal subunit (LSU) > LSU proteome > component RPL13 (5):
- Cc05_g00690
- Cc00_g07470
- Cc02_g00470
- Cc07_g09530
- Cc03_g15710

Protein biosynthesis > ribosome biogenesis > large ribosomal subunit (LSU) > LSU proteome > component RPL13a (2):
Cc01_g17000 Cc03_g07750

Protein biosynthesis > ribosome biogenesis > large ribosomal subunit (LSU) > LSU proteome > component RPL14 (1):
Cc01_g18110

Protein biosynthesis > ribosome biogenesis > large ribosomal subunit (LSU) > LSU proteome > component RPL15 (2):
Cc10_g13540 Cc10_g12750

Protein biosynthesis > ribosome biogenesis > large ribosomal subunit (LSU) > LSU proteome > component RPL17 (13):
- Cc00_g03960
- Cc00_g16090
- Cc00_g18280
- Cc00_g28860
- Cc00_g31240
- Cc01_g05860
- Cc03_g15380
- Cc06_g19540
- Cc06_g20690
- Cc08_g06460
- Cc11_g07470
- Cc11_g07580
- Cc11_g16800

Protein biosynthesis > ribosome biogenesis > large ribosomal subunit (LSU) > LSU proteome > component RPL18 (2):
Cc01_g21010, Cc03_g01600

Protein biosynthesis > ribosome biogenesis > large ribosomal subunit (LSU) > LSU proteome > component RPL18a (1):
Cc09_g09320

Protein biosynthesis > ribosome biogenesis > large ribosomal subunit (LSU) > LSU proteome > component RPL4 (1):
Cc09_g09060

Protein biosynthesis > ribosome biogenesis > large ribosomal subunit (LSU) > LSU proteome > component RPL19 (4):
Cc01_g21100 Cc02_g34490 Cc03_g11560 Cc04_g06180

Protein biosynthesis > ribosome biogenesis > large ribosomal subunit (LSU) > LSU proteome > component RPL21 (1):
Cc06_g15600

Protein biosynthesis > ribosome biogenesis > large ribosomal subunit (LSU) > LSU proteome > component RPL22 (2):
Cc02_g34250, Cc01_g20870

Protein biosynthesis > ribosome biogenesis > large ribosomal subunit (LSU) > LSU proteome > component RPL23 (2):
- Cc01_g17890
- Cc03_g06120

Protein biosynthesis > ribosome biogenesis > large ribosomal subunit (LSU) > LSU proteome > component RPL23a (2):
- Cc00_g23840
- Cc02_g08400

Protein biosynthesis > ribosome biogenesis > large ribosomal subunit (LSU) > LSU proteome > component RPL24 (2):
Cc01_g02050, Cc06_g02290

Protein biosynthesis > ribosome biogenesis > large ribosomal subunit (LSU) > LSU proteome > component RPL26 (1):
- Cc07_g07050

Protein biosynthesis > ribosome biogenesis > large ribosomal subunit (LSU) > LSU proteome > component RPL27 (1):
Cc05_g00070

Protein biosynthesis > ribosome biogenesis > large ribosomal subunit (LSU) > LSU proteome > component RPL27a (3):
Cc00_g30750, Cc04_g11730, Cc11_g15690

Protein biosynthesis > ribosome biogenesis > large ribosomal subunit (LSU) > LSU proteome > component RPL28 (1):
- Cc04_g02250

Protein biosynthesis > ribosome biogenesis > large ribosomal subunit (LSU) > LSU proteome > component RPL5 (2):
Cc08_g08200 Cc08_g07900

Protein biosynthesis > ribosome biogenesis > large ribosomal subunit (LSU) > LSU proteome > component RPL29 (1):
- Cc03_g01040

Protein biosynthesis > ribosome biogenesis > large ribosomal subunit (LSU) > LSU proteome > component RPL30 (2):
- Cc00_g24430
- Cc01_g07570

Protein biosynthesis > ribosome biogenesis > large ribosomal subunit (LSU) > LSU proteome > component RPL31 (3):
Cc02_g27580, Cc00_g00920, Cc06_g10930

Protein biosynthesis > ribosome biogenesis > large ribosomal subunit (LSU) > LSU proteome > component RPL32 (3):
Cc00_g17890 Cc01_g16340 Cc09_g09770

Protein biosynthesis > ribosome biogenesis > large ribosomal subunit (LSU) > LSU proteome > component RPL34 (2):
Cc07_g03330, Cc11_g13030

Protein biosynthesis > ribosome biogenesis > large ribosomal subunit (LSU) > LSU proteome > component RPL35 (3):
Cc00_g13980 Cc01_g04620 Cc01_g12170

Protein biosynthesis > ribosome biogenesis > large ribosomal subunit (LSU) > LSU proteome > component RPL35a (3):
- Cc02_g06370
- Cc02_g06380
- Cc02_g07030

Protein biosynthesis > ribosome biogenesis > large ribosomal subunit (LSU) > LSU proteome > component RPL36 (2):
Cc02_g02770 Cc02_g37930

Protein biosynthesis > ribosome biogenesis > large ribosomal subunit (LSU) > LSU proteome > component RPL36a (1):
Cc00_g00910

Protein biosynthesis > ribosome biogenesis > large ribosomal subunit (LSU) > LSU proteome > component RPL37 (2):
- Cc08_g08940
- Cc04_g03180

Protein biosynthesis > ribosome biogenesis > large ribosomal subunit (LSU) > LSU proteome > component RPL6 (2):
Cc10_g09610, Cc01_g03600

Protein biosynthesis > ribosome biogenesis > large ribosomal subunit (LSU) > LSU proteome > component RPL37a (3):
Cc00_g32200, Cc02_g25460, Cc08_g01480

Protein biosynthesis > ribosome biogenesis > large ribosomal subunit (LSU) > LSU proteome > component RPL38 (2):
- Cc07_g18950
- Cc09_g04990

Protein biosynthesis > ribosome biogenesis > large ribosomal subunit (LSU) > LSU proteome > component RPL39 (6):
- Cc00_g06980
- Cc00_g29450
- Cc00_g30820
- Cc06_g23380
- Cc07_g04360
- Cc07_g11870

Protein biosynthesis > ribosome biogenesis > large ribosomal subunit (LSU) > LSU proteome > component RPL40 (2):
- Cc02_g39790
- Cc08_g16760

Protein biosynthesis > ribosome biogenesis > large ribosomal subunit (LSU) > LSU proteome > component RPP0 (3):
- Cc06_g20660
- Cc05_g01470
- Cc02_g06780

Protein biosynthesis > ribosome biogenesis > large ribosomal subunit (LSU) > LSU proteome > component RPP1 (4):
- Cc00_g14220
- Cc02_g00860
- Cc02_g39530
- Cc06_g13350

Protein biosynthesis > ribosome biogenesis > large ribosomal subunit (LSU) > LSU proteome > component RPP2 (5):
- Cc00_g29710
- Cc01_g09540
- Cc02_g30200
- Cc06_g05500
- Cc11_g16520

Protein biosynthesis > ribosome biogenesis > large ribosomal subunit (LSU) > LSU proteome > component RPP3 (1):
Cc06_g22110

Protein biosynthesis > ribosome biogenesis > large ribosomal subunit (LSU) > LSU proteome > component RPL7 (4):
Cc04_g00290, Cc04_g04960, Cc04_g14840, Cc01_g03730

Protein biosynthesis > ribosome biogenesis > large ribosomal subunit (LSU) > LSU proteome > component RPL7a (2):
- Cc00_g31610
- Cc00_g20240

Protein biosynthesis > ribosome biogenesis > large ribosomal subunit (LSU) > LSU proteome > component RPL8 (1):
Cc05_g13010

Protein biosynthesis > ribosome biogenesis > large ribosomal subunit (LSU) > LSU proteome > component RPL9 (7):
Cc00_g29240 Cc00_g33610 Cc02_g00680 Cc02_g29330 Cc02_g38500 Cc07_g19640 Cc08_g10180

Protein biosynthesis > ribosome biogenesis > large ribosomal subunit (LSU) > LSU proteome > component RPL10 (2):
Cc01_g15430, Cc00_g04190

Identifier: 17.1.2.1
Parent bin: Protein biosynthesis > ribosome biogenesis > large ribosomal subunit (LSU)
Child terms with annotated genes: Protein biosynthesis > ribosome biogenesis > large ribosomal subunit (LSU) > LSU proteome > component RPL3 (2); Protein biosynthesis > ribosome biogenesis > large ribosomal subunit (LSU) > LSU proteome > component RPL10a (1); Protein biosynthesis > ribosome biogenesis > large ribosomal subunit (LSU) > LSU proteome > component RPL11 (1); Protein biosynthesis > ribosome biogenesis > large ribosomal subunit (LSU) > LSU proteome > component RPL12 (1); Protein biosynthesis > ribosome biogenesis > large ribosomal subunit (LSU) > LSU proteome > component RPL13 (5); Protein biosynthesis > ribosome biogenesis > large ribosomal subunit (LSU) > LSU proteome > component RPL13a (2); Protein biosynthesis > ribosome biogenesis > large ribosomal subunit (LSU) > LSU proteome > component RPL14 (1); Protein biosynthesis > ribosome biogenesis > large ribosomal subunit (LSU) > LSU proteome > component RPL15 (2); Protein biosynthesis > ribosome biogenesis > large ribosomal subunit (LSU) > LSU proteome > component RPL17 (13); Protein biosynthesis > ribosome biogenesis > large ribosomal subunit (LSU) > LSU proteome > component RPL18 (2); Protein biosynthesis > ribosome biogenesis > large ribosomal subunit (LSU) > LSU proteome > component RPL18a (1); Protein biosynthesis > ribosome biogenesis > large ribosomal subunit (LSU) > LSU proteome > component RPL4 (1); Protein biosynthesis > ribosome biogenesis > large ribosomal subunit (LSU) > LSU proteome > component RPL19 (4); Protein biosynthesis > ribosome biogenesis > large ribosomal subunit (LSU) > LSU proteome > component RPL21 (1); Protein biosynthesis > ribosome biogenesis > large ribosomal subunit (LSU) > LSU proteome > component RPL22 (2); Protein biosynthesis > ribosome biogenesis > large ribosomal subunit (LSU) > LSU proteome > component RPL23 (2); Protein biosynthesis > ribosome biogenesis > large ribosomal subunit (LSU) > LSU proteome > component RPL23a (2); Protein biosynthesis > ribosome biogenesis > large ribosomal subunit (LSU) > LSU proteome > component RPL24 (2); Protein biosynthesis > ribosome biogenesis > large ribosomal subunit (LSU) > LSU proteome > component RPL26 (1); Protein biosynthesis > ribosome biogenesis > large ribosomal subunit (LSU) > LSU proteome > component RPL27 (1); Protein biosynthesis > ribosome biogenesis > large ribosomal subunit (LSU) > LSU proteome > component RPL27a (3); Protein biosynthesis > ribosome biogenesis > large ribosomal subunit (LSU) > LSU proteome > component RPL28 (1); Protein biosynthesis > ribosome biogenesis > large ribosomal subunit (LSU) > LSU proteome > component RPL5 (2); Protein biosynthesis > ribosome biogenesis > large ribosomal subunit (LSU) > LSU proteome > component RPL29 (1); Protein biosynthesis > ribosome biogenesis > large ribosomal subunit (LSU) > LSU proteome > component RPL30 (2); Protein biosynthesis > ribosome biogenesis > large ribosomal subunit (LSU) > LSU proteome > component RPL31 (3); Protein biosynthesis > ribosome biogenesis > large ribosomal subunit (LSU) > LSU proteome > component RPL32 (3); Protein biosynthesis > ribosome biogenesis > large ribosomal subunit (LSU) > LSU proteome > component RPL34 (2); Protein biosynthesis > ribosome biogenesis > large ribosomal subunit (LSU) > LSU proteome > component RPL35 (3); Protein biosynthesis > ribosome biogenesis > large ribosomal subunit (LSU) > LSU proteome > component RPL35a (3); Protein biosynthesis > ribosome biogenesis > large ribosomal subunit (LSU) > LSU proteome > component RPL36 (2); Protein biosynthesis > ribosome biogenesis > large ribosomal subunit (LSU) > LSU proteome > component RPL36a (1); Protein biosynthesis > ribosome biogenesis > large ribosomal subunit (LSU) > LSU proteome > component RPL37 (2); Protein biosynthesis > ribosome biogenesis > large ribosomal subunit (LSU) > LSU proteome > component RPL6 (2); Protein biosynthesis > ribosome biogenesis > large ribosomal subunit (LSU) > LSU proteome > component RPL37a (3); Protein biosynthesis > ribosome biogenesis > large ribosomal subunit (LSU) > LSU proteome > component RPL38 (2); Protein biosynthesis > ribosome biogenesis > large ribosomal subunit (LSU) > LSU proteome > component RPL39 (6); Protein biosynthesis > ribosome biogenesis > large ribosomal subunit (LSU) > LSU proteome > component RPL40 (2); Protein biosynthesis > ribosome biogenesis > large ribosomal subunit (LSU) > LSU proteome > component RPP0 (3); Protein biosynthesis > ribosome biogenesis > large ribosomal subunit (LSU) > LSU proteome > component RPP1 (4); Protein biosynthesis > ribosome biogenesis > large ribosomal subunit (LSU) > LSU proteome > component RPP2 (5); Protein biosynthesis > ribosome biogenesis > large ribosomal subunit (LSU) > LSU proteome > component RPP3 (1); Protein biosynthesis > ribosome biogenesis > large ribosomal subunit (LSU) > LSU proteome > component RPL7 (4); Protein biosynthesis > ribosome biogenesis > large ribosomal subunit (LSU) > LSU proteome > component RPL7a (2); Protein biosynthesis > ribosome biogenesis > large ribosomal subunit (LSU) > LSU proteome > component RPL8 (1); Protein biosynthesis > ribosome biogenesis > large ribosomal subunit (LSU) > LSU proteome > component RPL9 (7); Protein biosynthesis > ribosome biogenesis > large ribosomal subunit (LSU) > LSU proteome > component RPL10 (2)
